IMP biosynthesis via salvage pathway in Ptilorrhoa leucosticta

Class: Purine metabolism. Proteins placed by automatic annotation (unreviewed entries).

Sub-pathway: IMP from hypoxanthine
Step 1 of 1: hypoxanthine phosphoribosyltransferase (EC 2.4.2.8). Genes: Prtfdc1 (PTILEU_R13196, A0A7K8LRC2)
  IMP + diphosphate = hypoxanthine + 5-phospho-alpha-D-ribose 1-diphosphate [RHEA:17973]
Step 1 of 1: hypoxanthine phosphoribosyltransferase (EC 2.4.2.8). Genes: Hprt1 (PTILEU_R09920, A0A7K8MGW4)
  GMP + diphosphate = guanine + 5-phospho-alpha-D-ribose 1-diphosphate [RHEA:25424]
  IMP + diphosphate = hypoxanthine + 5-phospho-alpha-D-ribose 1-diphosphate [RHEA:17973]

Not placed at a step:
Other members. Genes: Ampd3 (PTILEU_R05370, A0A7K8MEL6), Ampd1 (PTILEU_R09027, A0A7K8MEV1), Ampd2_0 (PTILEU_R10022, A0A7K8MSR3)
